GMP biosynthesis in Streptomyces indicus

Class: Purine metabolism. Proteins placed by automatic annotation (unreviewed entries).

Sub-pathway: GMP from XMP (L-Gln route)
Step 1 of 1: GMP synthase (glutamine-hydrolyzing) (EC 6.3.5.2). Genes: guaA (SAMN05421806_11197, A0A1G9EDF4)
  XMP + L-glutamine + ATP + H2O = GMP + L-glutamate + AMP + diphosphate + 2 H(+) [RHEA:11680]
